Target: CDRT4
Organism: Homo sapiens
Evidence: text mining, prediction, high-throughput screens or automatic expansion of pathway diagrams; not curated as such by hand
Identifier: Q8N9R6
Protein name: CMT1A duplicated region transcript 4 protein

Text-mined or predicted regulation:
1. Transcription factors without a cited paper, each regulates transcription of CDRT4: CEBPA, EGR1, FOXA1, HNF4A, MITF, SOX2, TFAP2C [PAZAR, DoRothEA confidence D]